EMBL GEMs Methyloceanibacter stevinii R 67176: Membrane Lipid Metabolism
Organism: Methyloceanibacter stevinii R 67176
48 reactions and 16 genes.
The model file names no subsystems; reactions are grouped by the subsystem or pathway that their identifiers have in BiGG, VMH, KEGG or MetaCyc, so a group may be only a fragment of its pathway.

1. Acyl-CoA dehydrogenase (butanoyl-CoA) (ACOAD1f), EC 1.3.99.3
   Butanoyl-CoA + FAD ⇌ Crotonoyl-CoA + FADH2  (cytosol)

2. 3-hydroxyacyl-CoA dehydratase (3-hydroxybutanoyl-CoA) (ECOAH1), EC 4.2.1.55
   (S)-3-Hydroxybutanoyl-CoA ⇌ Crotonoyl-CoA + H2O  (cytosol)
   Genes: WP_069444135.1 or WP_069444673.1

3. Acyl-CoA dehydrogenase (octanoyl-CoA) (ACOAD3f), EC 1.3.99.3
   FAD + Octanoyl-CoA (n-C8:0CoA) ⇌ FADH2 + Trans-Oct-2-enoyl-CoA  (cytosol)

4. 3-hydroxyacyl-CoA dehydratase (3-hydroxyoctanoyl-CoA) (ECOAH3), EC 4.2.1.74
   (S)-3-Hydroxyoctanoyl-CoA ⇌ H2O + Trans-Oct-2-enoyl-CoA  (cytosol)
   Genes: WP_069444135.1 or WP_069444673.1

5. Acyl-CoA dehydrogenase (dodecanoyl-CoA) (ACOAD5f), EC 1.3.99.3
   Dodecanoyl-CoA (n-C12:0CoA) + FAD → Trans-Dodec-2-enoyl-CoA + FADH2  (cytosol)

6. 3-hydroxyacyl-CoA dehydratase (3-hydroxydodecanoyl-CoA) (ECOAH5), EC 4.2.1.74
   (S)-3-Hydroxydodecanoyl-CoA ⇌ Trans-Dodec-2-enoyl-CoA + H2O  (cytosol)
   Genes: WP_069444135.1 or WP_069444673.1

7. Acyl-CoA dehydrogenase (tetradecanoyl-CoA) (ACOAD6f), EC 1.3.99.3
   FAD + Tetradecanoyl-CoA (n-C14:0CoA) ⇌ FADH2 + Trans-Tetradec-2-enoyl-CoA  (cytosol)

8. 3-cis-2-trans-enoyl-CoA isomerase (CTECOAI6), EC 5.3.3.8
   Tetradecenoyl-CoA (n-C14:1CoA) ⇌ Trans-Tetradec-2-enoyl-CoA  (cytosol)
   Genes: WP_069444673.1 or WP_083241183.1

9. 3-hydroxyacyl-CoA dehydratase (3-hydroxytetradecanoyl-CoA) (ECOAH6), EC 4.2.1.74
   (S)-3-Hydroxytetradecanoyl-CoA ⇌ H2O + Trans-Tetradec-2-enoyl-CoA  (cytosol)
   Genes: WP_069444135.1 or WP_069444673.1

10. 3-cis-2-trans-enoyl-CoA isomerase (CTECOAI7), EC 5.3.3.8
   Hexadecenoyl-CoA (n-C16:1CoA) ⇌ Trans-Hexadec-2-enoyl-CoA  (cytosol)
   Genes: WP_069444673.1 or WP_083241183.1

11. 3-hydroxyacyl-CoA dehydratase (3-hydroxyhexadecanoyl-CoA) (ECOAH7), EC 4.2.1.74
   (S)-3-Hydroxyhexadecanoyl-CoA ⇌ H2O + Trans-Hexadec-2-enoyl-CoA  (cytosol)
   Genes: WP_069444135.1 or WP_069444673.1

12. 3-cis-2-trans-enoyl-CoA isomerase (CTECOAI8), EC 5.3.3.8
   Octadecenoyl-CoA (n-C18:1CoA) ⇌ Trans-Octadec-2-enoyl-CoA  (cytosol)
   Genes: WP_069444673.1 or WP_083241183.1

13. 3-hydroxyacyl-CoA dehydratase (3-hydroxyoctadecanoyl-CoA) (ECOAH8), EC 4.2.1.134
   (S)-3-Hydroxyoctadecanoyl-CoA ⇌ H2O + Trans-Octadec-2-enoyl-CoA  (cytosol)
   Genes: WP_069444673.1

14. Acetyl-CoA C-acetyltransferase (ACACT1r), EC 2.3.1.9
   2 Acetyl-CoA ⇌ Acetoacetyl-CoA + CoA  (cytosol)
   Genes: WP_069445545.1

15. 3-hydroxyacyl-CoA dehydrogenase (acetoacetyl-CoA) (HACD1), EC 1.1.1.35
   Acetoacetyl-CoA + H+ + NADH ⇌ (S)-3-Hydroxybutanoyl-CoA + NAD+  (cytosol)
   Genes: WP_069443629.1

16. 3-hydroxyacyl-CoA dehydrogenase (acetoacetyl-CoA) (HACD1i), EC 1.1.1.35
   (S)-3-Hydroxybutanoyl-CoA + NAD+ → Acetoacetyl-CoA + H+ + NADH  (cytosol)
   Genes: WP_083241183.1

17. Acetyl-CoA acyltransferase (hexadecanoyl-CoA), (r) (ACACT8r)
   3-Oxooctadecanoyl-CoA + CoA ⇌ Acetyl-CoA + Palmitoyl-CoA (n-C16:0CoA)  (cytosol)

18. Acetyl-CoA carboxylase (ACCOAC), EC 6.4.1.2
   Acetyl-CoA + ATP + Bicarbonate → ADP + H+ + Malonyl-CoA + Phosphate  (cytosol)

19. Malonyl-CoA-ACP transacylase (MCOATA), EC 2.3.1.86
   Acyl carrier protein + Malonyl-CoA ⇌ CoA + Malonyl-[acyl-carrier protein]  (cytosol)
   Genes: WP_069444773.1 or (WP_045367288.1 and WP_069444773.1)

20. Fatty acid biosynthesis (n-C12:0) (C120SN)
   Acetoacetyl-ACP + 14 H+ + 4 Malonyl-[acyl-carrier protein] + 10 NADPH → 4 Acyl carrier protein + 4 CO2 + Dodecanoyl-ACP (n-C12:0ACP) + 5 H2O + 10 NADP+  (cytosol)
   Genes: (WP_045369927.1 and WP_069443789.1 and WP_069444270.1 and WP_069444772.1) or (WP_045369927.1 and WP_069444270.1 and WP_069444771.1 and WP_069444772.1) or (WP_069443789.1 and WP_069444131.1 and WP_069444270.1 and WP_069444772.1) or (WP_069444131.1 and WP_069444270.1 and WP_069444771.1 and WP_069444772.1)

21. Acetyl-CoA ACP transacylase (ACOATA), EC 2.3.1.86
   Acyl carrier protein + Acetyl-CoA ⇌ Acetyl-ACP + CoA  (cytosol)
   Genes: WP_069443789.1 or WP_069444771.1 or WP_069445487.1 or (WP_045367288.1 and WP_069445487.1)

22. Beta-ketoacyl-ACP synthase (KAS14), EC 2.3.1.86
   Acetyl-ACP + H+ + Malonyl-[acyl-carrier protein] → Acyl carrier protein + Acetoacetyl-ACP + CO2  (cytosol)
   Genes: WP_069443789.1 or WP_069444771.1 or WP_069445282.1 or WP_069445487.1

23. Fatty acid biosynthesis (n-C14:0) (C140SN)
   Acetoacetyl-ACP + 17 H+ + 5 Malonyl-[acyl-carrier protein] + 12 NADPH → 5 Acyl carrier protein + 5 CO2 + 6 H2O + Myristoyl-ACP (n-C14:0ACP) + 12 NADP+  (cytosol)
   Genes: (WP_045369927.1 and WP_069443789.1 and WP_069444270.1 and WP_069444772.1) or (WP_045369927.1 and WP_069444270.1 and WP_069444771.1 and WP_069444772.1) or (WP_069443789.1 and WP_069444131.1 and WP_069444270.1 and WP_069444772.1) or (WP_069444131.1 and WP_069444270.1 and WP_069444771.1 and WP_069444772.1)

24. Fatty acid biosynthesis (n-C14:1) (C141SN)
   Acetoacetyl-ACP + 16 H+ + 5 Malonyl-[acyl-carrier protein] + 11 NADPH → 5 Acyl carrier protein + 5 CO2 + 6 H2O + 11 NADP+ + Cis-tetradec-7-enoyl-[acyl-carrier protein] (n-C14:1)  (cytosol)
   Genes: WP_045369927.1 and WP_069443789.1 and WP_069444131.1 and WP_069444270.1 and WP_069444772.1

25. Fatty acid biosynthesis (n-C16:0) (C160SN)
   Acetoacetyl-ACP + 20 H+ + 6 Malonyl-[acyl-carrier protein] + 14 NADPH → 6 Acyl carrier protein + 6 CO2 + 7 H2O + 14 NADP+ + Palmitoyl-ACP (n-C16:0ACP)  (cytosol)
   Genes: (WP_045369927.1 and WP_069443789.1 and WP_069444270.1 and WP_069444772.1) or (WP_045369927.1 and WP_069444270.1 and WP_069444771.1 and WP_069444772.1) or (WP_069443789.1 and WP_069444131.1 and WP_069444270.1 and WP_069444772.1) or (WP_069444131.1 and WP_069444270.1 and WP_069444771.1 and WP_069444772.1)

26. Fatty acid biosynthesis (n-C16:1) (C161SN)
   Acetoacetyl-ACP + 19 H+ + 6 Malonyl-[acyl-carrier protein] + 13 NADPH → 6 Acyl carrier protein + 6 CO2 + 7 H2O + Cis-hexadec-9-enoyl-[acyl-carrier protein] (n-C16:1) + 13 NADP+  (cytosol)
   Genes: WP_045369927.1 and WP_069443789.1 and WP_069444131.1 and WP_069444270.1 and WP_069444772.1

27. Fatty acid biosynthesis (n-C18:1) (C181SN)
   Acetoacetyl-ACP + 22 H+ + 7 Malonyl-[acyl-carrier protein] + 15 NADPH → 7 Acyl carrier protein + 7 CO2 + 8 H2O + 15 NADP+ + Cis-octadec-11-enoyl-[acyl-carrier protein] (n-C18:1)  (cytosol)
   Genes: WP_045369927.1 and WP_069443789.1 and WP_069444131.1 and WP_069444270.1 and WP_069444771.1 and WP_069444772.1

28. 3-hydroxy-myristoyl-ACP synthesis (KAS16)
   Dodecanoyl-ACP (n-C12:0ACP) + 2 H+ + Malonyl-[acyl-carrier protein] + NADPH → (R)-3-Hydroxytetradecanoyl-[acyl-carrier protein] + Acyl carrier protein + CO2 + NADP+  (cytosol)
   Genes: (WP_069443789.1 and WP_069444772.1) or (WP_069444771.1 and WP_069444772.1)

29. Beta-ketoacyl-ACP synthase (2) (KAS15), EC 2.3.1.180
   Acetyl-CoA + H+ + Malonyl-[acyl-carrier protein] → Acetoacetyl-ACP + CO2 + CoA  (cytosol)
   Genes: WP_069444771.1 or WP_069445487.1

30. Malonyl-ACP decarboxylase (MACPD), EC 4.1.1.87
   H+ + Malonyl-[acyl-carrier protein] → Acetyl-ACP + CO2  (cytosol)
   Genes: WP_069443789.1 or WP_069444771.1 or WP_069445282.1 or WP_069445487.1

31. CDP-Diacylglycerol pyrophostatase (Ecoli) (CDAPPA_EC)
   H2O + 0.02 CDPdiacylglycerol (E coli) → CMP + 2 H+ + 0.02 Phosphatidate (E.coli)  (cytosol)

32. CDP-Diacylglycerol synthetase (Ecoli) (DASYN_EC)
   CTP + H+ + 0.02 Phosphatidate (E.coli) ⇌ Diphosphate + 0.02 CDPdiacylglycerol (E coli)  (cytosol)
   Genes: WP_083241462.1

33. 3-hydroxyacyl-CoA dehydratase (3-hydroxyhexanoyl-CoA) (ECOAH2), EC 4.2.1.74
   (S)-3-Hydroxyhexanoyl-CoA ⇌ H2O + Trans-Hex-2-enoyl-CoA  (cytosol)
   Genes: WP_069444135.1 or WP_069444673.1

34. 3-hydroxyacyl-CoA dehydratase (3-hydroxydecanoyl-CoA) (ECOAH4), EC 4.2.1.74
   (S)-3-Hydroxydecanoyl-CoA ⇌ Trans-Dec-2-enoyl-CoA + H2O  (cytosol)
   Genes: WP_069444135.1 or WP_069444673.1

35. 3-hydroxyacyl-CoA dehydrogenase (3-oxohexanoyl-CoA) (HACD2), EC 1.1.1.35
   3-Oxohexanoyl-CoA + H+ + NADH ⇌ (S)-3-Hydroxyhexanoyl-CoA + NAD+  (cytosol)
   Genes: WP_069443629.1

36. 3-hydroxyacyl-CoA dehydrogenase (3-oxohexanoyl-CoA) (HACD2i), EC 1.1.1.35
   (S)-3-Hydroxyhexanoyl-CoA + NAD+ → 3-Oxohexanoyl-CoA + H+ + NADH  (cytosol)
   Genes: WP_083241183.1

37. 3-hydroxyacyl-CoA dehydrogenase (3-oxooctanoyl-CoA) (HACD3), EC 1.1.1.35
   3-Oxooctanoyl-CoA + H+ + NADH ⇌ (S)-3-Hydroxyoctanoyl-CoA + NAD+  (cytosol)
   Genes: WP_069443629.1

38. 3-hydroxyacyl-CoA dehydrogenase (3-oxooctanoyl-CoA) (HACD3i), EC 1.1.1.35
   (S)-3-Hydroxyoctanoyl-CoA + NAD+ → 3-Oxooctanoyl-CoA + H+ + NADH  (cytosol)
   Genes: WP_083241183.1

39. 3-hydroxyacyl-CoA dehydrogenase (3-oxodecanoyl-CoA) (HACD4), EC 1.1.1.35
   3-Oxodecanoyl-CoA + H+ + NADH ⇌ (S)-3-Hydroxydecanoyl-CoA + NAD+  (cytosol)
   Genes: WP_069443629.1

40. 3-hydroxyacyl-CoA dehydrogenase (3-oxodecanoyl-CoA) (HACD4i), EC 1.1.1.35
   (S)-3-Hydroxydecanoyl-CoA + NAD+ → 3-Oxodecanoyl-CoA + H+ + NADH  (cytosol)
   Genes: WP_083241183.1

41. 3-hydroxyacyl-CoA dehydrogenase (3-oxododecanoyl-CoA) (HACD5), EC 1.1.1.35
   3-Oxododecanoyl-CoA + H+ + NADH ⇌ (S)-3-Hydroxydodecanoyl-CoA + NAD+  (cytosol)
   Genes: WP_069443629.1

42. 3-hydroxyacyl-CoA dehydrogenase (3-oxododecanoyl-CoA) (HACD5i), EC 1.1.1.35
   (S)-3-Hydroxydodecanoyl-CoA + NAD+ → 3-Oxododecanoyl-CoA + H+ + NADH  (cytosol)
   Genes: WP_083241183.1

43. 3-hydroxyacyl-CoA dehydrogenase (3-oxotetradecanoyl-CoA) (HACD6), EC 1.1.1.35
   3-Oxotetradecanoyl-CoA + H+ + NADH ⇌ (S)-3-Hydroxytetradecanoyl-CoA + NAD+  (cytosol)
   Genes: WP_069443629.1

44. 3-hydroxyacyl-CoA dehydrogenase (3-oxotetradecanoyl-CoA) (HACD6i), EC 1.1.1.35
   (S)-3-Hydroxytetradecanoyl-CoA + NAD+ → 3-Oxotetradecanoyl-CoA + H+ + NADH  (cytosol)
   Genes: WP_083241183.1

45. 3-hydroxyacyl-CoA dehydrogenase (3-oxohexadecanoyl-CoA) (HACD7), EC 1.1.1.35
   3-Oxohexadecanoyl-CoA + H+ + NADH ⇌ (S)-3-Hydroxyhexadecanoyl-CoA + NAD+  (cytosol)
   Genes: WP_069443629.1

46. 3-hydroxyacyl-CoA dehydrogenase (3-oxohexadecanoyl-CoA) (HACD7i), EC 1.1.1.35
   (S)-3-Hydroxyhexadecanoyl-CoA + NAD+ → 3-Oxohexadecanoyl-CoA + H+ + NADH  (cytosol)
   Genes: WP_083241183.1

47. 3-hydroxyacyl-CoA dehydrogenase (3-oxooctadecanoyl-CoA), peroxisomal (HACD8), EC 1.1.1.35
   3-Oxooctadecanoyl-CoA + H+ + NADH ⇌ (S)-3-Hydroxyoctadecanoyl-CoA + NAD+  (cytosol)
   Genes: WP_069443629.1

48. 3-hydroxyacyl-CoA dehydrogenase (3-oxooctadecanoyl-CoA) (HACD8i), EC 1.1.1.35
   (S)-3-Hydroxyoctadecanoyl-CoA + NAD+ → 3-Oxooctadecanoyl-CoA + H+ + NADH  (cytosol)
   Genes: WP_083241183.1

Genes: WP_069445545.1, WP_069443789.1, WP_069444771.1, WP_069445487.1, WP_045367288.1, WP_045369927.1, WP_069444270.1, WP_069444772.1, WP_069444131.1, WP_069444673.1, WP_083241183.1, WP_083241462.1, WP_069444135.1, WP_069443629.1, WP_069445282.1, WP_069444773.1